A KEGG organism pathway
Organism: Thermosipho africanus (Prokaryotes > Bacteria > Thermotogota > Thermosipho)
Projected from a reference pathway through KEGG orthologs, so not all of it need apply to this organism.

Reactions:
L-Methionine => S-Adenosyl-L-methionine. Orthophosphate + Diphosphate + S-Adenosyl-L-methionine <=> ATP + L-Methionine + H2O (R00177, EC 2.5.1.6). Catalysed by S-adenosylmethionine synthetase: metK (THA_108).
cis-beta-D-Glucosyl-2-hydroxycinnamate => cis-2-Hydroxycinnamate. cis-beta-D-Glucosyl-2-hydroxycinnamate + H2O <=> cis-2-Hydroxycinnamate + D-Glucose (R04998, EC 3.2.1.21). Catalysed by beta-glucosidase: THA_1942; beta-glucosidase: THA_1926.

Name of this pathway: Biosynthesis of various plant secondary metabolites - Thermosipho africanus
KEGG pathway taf00999
Class: Metabolism > Biosynthesis of other secondary metabolites
